Glutamine biosynthesis in Acetilactobacillus jinshanensis HSLZ-75

Genome GCF_004359375.1 (Bacilli); 1 of 6 orthologous groups present.

- GlnA, Glutamine synthetase (COG0174; EC 6.3.1.2): ELX58_RS03895 (WP_133441852.1, 446 aa), ELX58_RS05765 (WP_133442202.1, 447 aa)
  L-glutamate + NH4(+) + ATP = L-glutamine + ADP + phosphate + H(+)
Not found in this genome: GdhA (COG0334), GltB1 (COG0067), GltB2 (COG0069), GltB3 (COG0070), GltD (COG0493)
